Organism: Zobellia amurskyensis. Proteins placed by automatic annotation (unreviewed entries).

Other members. Genes: lspA (D9O36_18035, A0A7X2ZWL2)

Pathway: lipoprotein biosynthesis (signal peptide cleavage) (protein modification) in Zobellia amurskyensis.
